FAD biosynthesis in Rhizocola hellebori

Class: Cofactor biosynthesis. Proteins placed by automatic annotation (unreviewed entries).

Sub-pathway: FAD from FMN
Step 1 of 1: FAD synthase (EC 2.7.7.2); riboflavin kinase (EC 2.7.1.26). Genes: ribF (Rhe02_40570, A0A8J3QAE9)
  FMN + ATP + H(+) = FAD + diphosphate [RHEA:17237]
  riboflavin + ATP = FMN + ADP + H(+) [RHEA:14357]
